One subsystem of Hypericibacter-adhaerens (paromita98/RECONSTRUCTION-OF-GENOME-SCALE-METABOLIC-MODEL), a genome-scale metabolic model of Hypericibacter adhaerens: 6 reactions and 5 genes.

1. 4-Coumarate:CoA ligase (AMP-forming), EC 6.2.1.12
   ATP + CoA + 4-Coumarate => PPi + H+ + AMP + 4-Coumaroyl-CoA  (cytosol)
   Genes: NZ_CP042582_1_5336365_5334329
   KEGG R01616; MetaNetX MNXR94998

2. Caffeate:CoA ligase (AMP-forming), EC 6.2.1.12
   ATP + CoA + Caffeate => PPi + H+ + AMP + Caffeoyl-CoA  (cytosol)
   Genes: NZ_CP042582_1_5336365_5334329
   KEGG R01943; MetaNetX MNXR96446

3. Ferulate:CoA ligase (AMP-forming), EC 6.2.1.34
   ATP + CoA + Ferulate => PPi + H+ + AMP + Feruloyl-CoA  (cytosol)
   Genes: NZ_CP042582_1_1697096_1695576 or NZ_CP042582_1_2028288_2026864 or NZ_CP042582_1_4995537_4996955 or NZ_CP042582_1_5336365_5334329 or NZ_CP042582_1_5761591_5760182
   KEGG R02194; MetaNetX MNXR99582

4. Sinapate:CoA ligase (AMP-forming), EC 6.2.1.12
   ATP + CoA + Sinapate => PPi + H+ + AMP + Sinapoyl-CoA  (cytosol)
   Genes: NZ_CP042582_1_5336365_5334329
   KEGG R02221; MetaNetX MNXR107386

5. trans-Cinnamate:CoA ligase (AMP-forming), EC 6.2.1.12
   ATP + CoA + (E)-Cinnamate => PPi + H+ + AMP + Cinnamoyl-CoA  (cytosol)
   Genes: NZ_CP042582_1_5336365_5334329
   KEGG R02255; MetaNetX MNXR107411

6. 4-coumarate:CoA ligase (AMP-forming), EC 6.2.1.12
   ATP + CoA + 5-Hydroxyferulate => PPi + AMP + 5-Hydroxyferuloyl-CoA  (cytosol)
   Genes: NZ_CP042582_1_5336365_5334329
   KEGG R06583; MetaNetX MNXR110369

Subsystem: hydroxycinnamate sugar acid ester biosynthesis